Organism: Brassica rapa
Source: MapMan bin assignment (PLAZA 5.0)

SAM-dependent carboxyl methyltransferase (3):
BraA08t34907Z, BraA07t29354Z, BraA06t24687Z

Jasmonoyl-amino synthetase (3):
BraA03t11775Z, BraA04t18896Z, BraA05t19139Z

Jasmonoyl-amino carboxylase (1):
BraA07t29548Z

Jasmonoyl-amino hydroxylase (6):
BraA02t09200Z, BraA06t24998Z, BraA06t25711Z, BraA06t25958Z, BraA09t36476Z, BraSC76t46612Z

MapMan bin: Phytohormone action > jasmonic acid > conjugation and degradation
Identifier: 11.7.3
Parent bin: Phytohormone action > jasmonic acid
Child terms with annotated genes: Phytohormone action > jasmonic acid > conjugation and degradation > SAM-dependent carboxyl methyltransferase (3); Phytohormone action > jasmonic acid > conjugation and degradation > jasmonoyl-amino acid synthetase (JAR1) (3); Phytohormone action > jasmonic acid > conjugation and degradation > jasmonoyl-amino acid carboxylase (1); Phytohormone action > jasmonic acid > conjugation and degradation > jasmonoyl-amino acid hydroxylase (6)
